MapMan bin: Cellular respiration > glycolysis > cytosolic glycolysis > pyruvate kinase
Species: Helianthus annuus
Database: MapMan bin assignment (PLAZA 5.0)
Identifier: 2.1.1.8
Parent bin: Cellular respiration > glycolysis > cytosolic glycolysis

Genes assigned to this bin (8):
- HanXRQChr17g0543441
- HanXRQChr15g0478461
- HanXRQChr01g0021491
- HanXRQChr14g0437131
- HanXRQChr07g0186531
- HanXRQChr15g0494911
- HanXRQChr10g0296281
- HanXRQChr17g0555661
